L-phenylalanine biosynthesis in Kroppenstedtia eburnea

Class: Amino-acid biosynthesis. Proteins placed by automatic annotation (unreviewed entries).

Sub-pathway: phenylpyruvate from prephenate
Step 1 of 1: prephenate dehydratase (EC 4.2.1.51). Genes: pheA (SAMN05421790_105203, A0A1N7M509)
  prephenate + H(+) = 3-phenylpyruvate + CO2 + H2O [RHEA:21648]
